Organism: Streptococcus chosunensis. Proteins placed by automatic annotation (unreviewed entries).

Sub-pathway: acetyl-CoA from acetate
Step 1 of 2: acetate kinase (EC 2.7.2.1). Genes: ackA (D7D54_09000, A0A3B0BHM1)
  acetate + ATP = acetyl phosphate + ADP [RHEA:11352]

Pathway: acetyl-CoA biosynthesis (metabolic intermediate biosynthesis) in Streptococcus chosunensis.
